# Phenylalanine, tyrosine and tryptophan biosynthesis - Piscinibacterium candidicorallinum
KEGG pathway pcaz00400
Organism: Piscinibacterium candidicorallinum (Prokaryotes > Bacteria > Betaproteobacteria > Piscinibacterium)
Genes are placed on KEGG's reference pathway by orthology. The organism may not use every step.
Only part of this genome's gene assignments is listed here.
Class: Metabolism > Amino acid metabolism

[Shikimate pathway, phosphoenolpyruvate + erythrose-4P => chorismate (module M00022, complete in this genome)]
1. Phosphoenolpyruvate + D-Erythrose 4-phosphate => 2-Dehydro-3-deoxy-D-arabino-heptonate 7-phosphate. Reaction R01826.
2. 2-Dehydro-3-deoxy-D-arabino-heptonate 7-phosphate => 3-Dehydroquinate. 2-Dehydro-3-deoxy-D-arabino-heptonate 7-phosphate <=> 3-Dehydroquinate + Orthophosphate (R03083, EC 4.2.3.4). Catalysed by 3-dehydroquinate synthase: aroB (ACMDW7_15890).
3. 3-Dehydroquinate <=> 3-Dehydroshikimate. 3-Dehydroquinate <=> 3-Dehydroshikimate + H2O (R03084, EC 4.2.1.10). Catalysed by 3-dehydroquinate dehydratase II: aroQ (ACMDW7_06255).
4. 3-Dehydroshikimate <=> Shikimate. Shikimate + NADP+ <=> 3-Dehydroshikimate + NADPH + H+ (R02413, EC 1.1.1.25). Catalysed by shikimate dehydrogenase: aroE (ACMDW7_04360).
5. Shikimate => Shikimate 3-phosphate. Reaction R02412.
6. Shikimate 3-phosphate <=> 5-O-(1-Carboxyvinyl)-3-phosphoshikimate. Phosphoenolpyruvate + Shikimate 3-phosphate <=> Orthophosphate + 5-O-(1-Carboxyvinyl)-3-phosphoshikimate (R03460, EC 2.5.1.19). Catalysed by 3-phosphoshikimate 1-carboxyvinyltransferase: aroA (ACMDW7_10820).
7. 5-O-(1-Carboxyvinyl)-3-phosphoshikimate => Chorismate. 5-O-(1-Carboxyvinyl)-3-phosphoshikimate <=> Chorismate + Orthophosphate (R01714, EC 4.2.3.5). Catalysed by chorismate synthase: aroC (ACMDW7_11165).

[Tryptophan biosynthesis, chorismate => tryptophan (module M00023, complete in this genome)]
1. Chorismate => Anthranilate. Chorismate + Ammonia <=> Anthranilate + Pyruvate + H2O (R00985, EC 4.1.3.27). Catalysed by anthranilate synthase component I: trpE (ACMDW7_15805). Alternatively: Chorismate + L-Glutamine <=> Anthranilate + Pyruvate + L-Glutamate (R00986, EC 4.1.3.27). Catalysed by anthranilate synthase component I: trpE.
2. Anthranilate <=> N-(5-Phospho-D-ribosyl)anthranilate. Reaction R01073.
3. N-(5-Phospho-D-ribosyl)anthranilate <=> 1-(2-Carboxyphenylamino)-1-deoxy-D-ribulose 5-phosphate. Reaction R03509.
4. 1-(2-Carboxyphenylamino)-1-deoxy-D-ribulose 5-phosphate <=> Indoleglycerol phosphate. 1-(2-Carboxyphenylamino)-1-deoxy-D-ribulose 5-phosphate <=> Indoleglycerol phosphate + CO2 + H2O (R03508, EC 4.1.1.48). Catalysed by indole-3-glycerol phosphate synthase: trpC (ACMDW7_15825).
5. Indoleglycerol phosphate <=> L-Tryptophan. L-Serine + Indoleglycerol phosphate <=> L-Tryptophan + D-Glyceraldehyde 3-phosphate + H2O (R02722, EC 4.2.1.20). Catalysed by tryptophan synthase alpha chain: trpA (ACMDW7_11115); tryptophan synthase beta chain: trpB (ACMDW7_11120).

[Phenylalanine biosynthesis, chorismate => phenylpyruvate => phenylalanine (module M00024, complete in this genome)]
1. Chorismate <=> Prephenate (R01715, EC 5.4.99.5). Catalysed by chorismate mutase / prephenate dehydratase: pheA (ACMDW7_10840).
2. Prephenate => Phenylpyruvate. Prephenate <=> Phenylpyruvate + H2O + CO2 (R01373, EC 4.2.1.51). Catalysed by chorismate mutase / prephenate dehydratase: pheA.
3. Phenylpyruvate <=> L-Phenylalanine. L-Phenylalanine + 2-Oxoglutarate <=> Phenylpyruvate + L-Glutamate (R00694, EC 2.6.1.9). Catalysed by histidinol-phosphate aminotransferase: hisC (ACMDW7_10830), hisC (ACMDW7_14950).

[Further reactions]
* 3-(4-Hydroxyphenyl)pyruvate <=> L-Tyrosine. L-Tyrosine + 2-Oxoglutarate <=> 3-(4-Hydroxyphenyl)pyruvate + L-Glutamate (R00734, EC 2.6.1.9). Catalysed by histidinol-phosphate aminotransferase: hisC.
* L-Arogenate => L-Phenylalanine. L-Arogenate <=> L-Phenylalanine + H2O + CO2 (R00691, EC 4.2.1.51). Catalysed by chorismate mutase / prephenate dehydratase: pheA.
* Indoleglycerol phosphate <=> Indole. Indoleglycerol phosphate <=> Indole + D-Glyceraldehyde 3-phosphate (R02340, EC 4.2.1.20). Catalysed by tryptophan synthase alpha chain: trpA; tryptophan synthase beta chain: trpB.
* Indole => L-Tryptophan. L-Serine + Indole <=> L-Tryptophan + H2O (R00674, EC 4.2.1.20). Catalysed by tryptophan synthase alpha chain: trpA; tryptophan synthase beta chain: trpB.
* L-Phenylalanine => L-Tyrosine. Tetrahydrobiopterin + L-Phenylalanine + Oxygen <=> Dihydrobiopterin + L-Tyrosine + H2O (R01795, EC 1.14.16.1). Catalysed by phenylalanine-4-hydroxylase: phhA (ACMDW7_01440).

[Modules complete in this genome]
* Shikimate pathway, phosphoenolpyruvate + erythrose-4P => chorismate (M00022)
* Tryptophan biosynthesis, chorismate => tryptophan (M00023)
* Phenylalanine biosynthesis, chorismate => phenylpyruvate => phenylalanine (M00024)
* Tyrosine biosynthesis, chorismate => HPP => tyrosine (M00025)
